Na+-translocating Fd:NADH oxidoreductase in Beijerinckia indica sub indica ATCC 9039

Genome GCF_000019845.1 (Alphaproteobacteria); 1 of 6 orthologous groups present.

- RnfG, Na+-translocating ferredoxin:NAD+ oxidoreductase RNF, RnfG subunit (COG4659; EC 7.2.1.2): BIND_RS17420 (WP_012386337.1, 149 aa)
Not found in this genome: RnfA (COG4657), RnfB (COG2878), RnfC (COG4656), RnfD (COG4658), RnfE (COG4660)
